Organism: Colobus angolensis palliatus. Proteins placed by automatic annotation (unreviewed entries).

Sub-pathway: UDP-alpha-D-glucuronate from UDP-alpha-D-glucose
Step 1 of 1: UDP-glucose 6-dehydrogenase (EC 1.1.1.22). Genes: ENSCANG00000030216.1 (A0A2K5IAQ1), ENSCANG00000033465.1 (A0A2K5IUE7)
  UDP-alpha-D-glucose + 2 NAD(+) + H2O = UDP-alpha-D-glucuronate + 2 NADH + 3 H(+) [RHEA:23596]

Pathway: UDP-alpha-D-glucuronate biosynthesis (nucleotide-sugar biosynthesis) in Colobus angolensis palliatus.
